ubiquinol-6 biosynthesis from 4-aminobenzoate (yeast) in Penicillium steckii
Subsystem of Psteckii (Penicillium-GEMs), a genome-scale metabolic model of Penicillium steckii. It holds 4 reactions and 3 genes.
The model file names no subsystems; reactions are grouped by the subsystem or pathway that their identifiers have in BiGG, VMH, KEGG or MetaCyc, so a group may be only a fragment of its pathway.

reaction | equation | compartment | EC | gene rule | PMID
RXN-14291: p-aminobenzoate:hexaprenyldiphosphate heaxaprenyltransferase | 4-aminobenzoate + ALL-TRANS-HEXAPRENYL-DIPHOSPHATE_CCO-CYTOSOL -> diphosphate + 3-hexaprenyl-4-aminobenzoate | CCO-CYTOSOL | - | PENSP13T00000010344 | -
RXN-14292: 3-h3exaprenyl-4-aminobenzoate hydroxylase | NADPH + H+ + oxygen + 3-hexaprenyl-4-aminobenzoate -> NADP+ + 3-hexaprenyl-4-amino-5-hydroxybenzoate + H2O | CCO-CYTOSOL | - | PENSP13T00000004169 | -
RXN3O-54: no name RXN3O-54 | 2-HEXAPRENYL-6-METHOXY-14-BENZOQUINOL_CCO-CYTOSOL + S-adenosyl-L-methionine -> 2-HEXAPRENYL-3-METHYL-6-METHOXY-14-BENZ_CCO-CYTOSOL + S-adenosyl-L-homocysteine | CCO-CYTOSOL | - | unknown gene | -
RXN3O-75: no name ENZRXN-14642 | 2-HEXAPRENYL-3-METHYL-6-METHOXY-14-BENZ_CCO-CYTOSOL + oxygen + NADPH -> 2-HEXAPRENYL-3-METHYL-5-HYDROXY-6-METHOX_CCO-CYTOSOL + NADP+ + H2O | CCO-CYTOSOL | - | PENSP13T00000003761 | -